MapMan bin: Protein homeostasis > ubiquitin-proteasome system > ubiquitin-fold protein conjugation > Cullin-based ubiquitylation complexes > SKP1-CUL1-FBX (SCF) E3 ubiquitin ligase complexes > F-BOX substrate adaptor activities > substrate adaptor (FBX)
Species: Saccharum spontaneum
Database: MapMan bin assignment (PLAZA 5.0)
Identifier: 19.2.2.8.1.4.3
Parent bin: Protein homeostasis > ubiquitin-proteasome system > ubiquitin-fold protein conjugation > Cullin-based ubiquitylation complexes > SKP1-CUL1-FBX (SCF) E3 ubiquitin ligase complexes > F-BOX substrate adaptor activities

Genes assigned to this bin (95):
Sspon.03G0005550-3C, Sspon.03G0002260-2C, Sspon.06G0001030-3D, Sspon.04G0013820-2B, Sspon.08G0001810-3C, Sspon.05G0011290-1A, Sspon.02G0005310-1A, Sspon.05G0015910-4D, Sspon.07G0023060-1B, Sspon.05G0001380-2D, Sspon.01G0018560-2C, Sspon.03G0005550-2B, Sspon.02G0043070-1B, Sspon.04G0022410-1B, Sspon.07G0023060-2D, Sspon.07G0005340-2B, Sspon.02G0001790-1A, Sspon.07G0003810-2B, Sspon.01G0026500-1P, Sspon.06G0001030-1A, Sspon.02G0013430-1A, Sspon.05G0024720-2C, Sspon.03G0016350-3C, Sspon.07G0003810-1A, Sspon.02G0005310-3D,
Sspon.03G0004100-3C, Sspon.01G0016000-2D, Sspon.07G0003810-3D, Sspon.02G0013430-3C, Sspon.06G0008720-3D, Sspon.05G0001380-1A, Sspon.01G0023780-1A, Sspon.07G0009420-1A, Sspon.07G0007620-2B, Sspon.05G0015910-2B, Sspon.08G0013960-2D, Sspon.07G0005340-1P, Sspon.01G0008550-3D, Sspon.02G0013430-2B, Sspon.01G0052680-1C, Sspon.03G0004070-1A, Sspon.01G0026500-2B, Sspon.05G0024720-1B, Sspon.01G0002020-1A, Sspon.04G0013820-1A, Sspon.03G0004070-2B, Sspon.05G0024720-3D, Sspon.03G0002260-1A, Sspon.01G0052680-2D, Sspon.01G0036350-1B,
Sspon.02G0001790-3C, Sspon.06G0008000-1A, Sspon.04G0013820-3C, Sspon.03G0016350-4D, Sspon.01G0008550-1A, Sspon.08G0001810-1A, Sspon.07G0007620-1A, Sspon.01G0002020-3D, Sspon.07G0005340-2P, Sspon.02G0030530-2C, Sspon.01G0036380-2C, Sspon.06G0008720-2B, Sspon.01G0023780-2B, Sspon.05G0032670-2D, Sspon.06G0008720-1A, Sspon.04G0022410-1T, Sspon.02G0013430-1T, Sspon.03G0005550-1P, Sspon.02G0005310-2B, Sspon.01G0026500-1A, Sspon.04G0022410-2D, Sspon.05G0015910-1A, Sspon.02G0013430-1P, Sspon.05G0015910-3C, Sspon.01G0041740-1B,
Sspon.07G0007620-3C, Sspon.07G0005340-1A, Sspon.01G0023780-3C, Sspon.02G0001790-1P, Sspon.08G0001810-2B, Sspon.07G0005340-3C, Sspon.06G0001030-2C, Sspon.02G0001790-2B, Sspon.06G0008000-2C, Sspon.03G0005550-1A, Sspon.07G0022820-2D, Sspon.02G0030530-3D, Sspon.01G0008550-2B, Sspon.02G0013430-4D, Sspon.05G0011290-3C, Sspon.03G0016350-1A, Sspon.02G0001790-2P, Sspon.03G0016350-2B, Sspon.08G0013960-1A, Sspon.02G0030530-1A
